Organism: Melghirimyces algeriensis. Proteins placed by automatic annotation (unreviewed entries).

Other members. Genes: SAMN06264849_101393 (A0A521AWV5)

Pathway: L-ascorbate biosynthesis (cofactor biosynthesis) in Melghirimyces algeriensis.
